Pathway: Starch and sucrose metabolism - Meleagris gallopavo (turkey)
KEGG pathway mgp00500
Organism: Meleagris gallopavo (turkey) (Eukaryotes > Animals > Birds > Galliformes)
Genes are placed on KEGG's reference pathway by orthology. The organism may not use every step.
Class: Metabolism > Carbohydrate metabolism

Glycogen biosynthesis, glucose-1P => glycogen/starch (module M00854, complete in this genome):
1) D-Glucose 1-phosphate => UDP-glucose. UTP + D-Glucose 1-phosphate <=> Diphosphate + UDP-glucose (R00289, EC 2.7.7.9). Catalysed by UTP--glucose-1-phosphate uridylyltransferase: UGP2 (100539801).
2) UDP-glucose => Amylose. UDP-glucose + Amylose <=> UDP + Amylose (R00292, EC 2.4.1.11). Catalysed by glycogen synthase: GYS2 (100547308); glycogenin: GYG2 (100546787), GYG1 (100549941).
3) From the substrate of step 1: D-Glucose 1-phosphate => ADP-glucose. Reaction R00948. No gene is listed for this step.
4) ADP-glucose => Amylose. Reaction R02421. No gene is listed for this step.
5) Amylose <=> Starch (R02110, EC 2.4.1.18). Catalysed by 1,4-alpha-glucan branching enzyme: GBE1 (100545095).

Glycogen degradation, glycogen => glucose-6P (module M00855, complete in this genome):
1) Starch => D-Glucose 1-phosphate. Starch + Orthophosphate <=> Amylose + D-Glucose 1-phosphate (R02111, EC 2.4.1.1). Catalysed by glycogen phosphorylase: 100547156, PYGL (100541303); glycogen debranching enzyme: AGL (100551267).
2) D-Glucose 1-phosphate <=> D-Glucose 6-phosphate (R08639, EC 5.4.2.2). Catalysed by phosphoglucomutase: PGM1 (100550963).

Further reactions:
* D-Glucose => D-Glucose 6-phosphate. ATP + D-Glucose <=> ADP + D-Glucose 6-phosphate (R00299, EC 2.7.1.1, 2.7.1.2). Catalysed by hexokinase: HK2 (100546537), LOC100541867 (100541867), HK3 (100539159), HK1 (100542794); glucokinase: GCK (100546168).
* D-Glucose 6-phosphate => D-Glucose. D-Glucose 6-phosphate + H2O <=> D-Glucose + Orthophosphate (R00303, EC 3.1.3.9). Catalysed by glucose-6-phosphatase: G6PC1 (100548217), G6PC2 (100544089), G6PC3 (100550936).
* D-Glucose 6-phosphate <=> D-Fructose 6-phosphate (R00771, EC 5.3.1.9). Catalysed by glucose-6-phosphate isomerase: GPI (100543322).
* D-Glucose 1-phosphate => alpha-D-Glucose 1,6-bisphosphate. 3-Phospho-D-glyceroyl phosphate + D-Glucose 1-phosphate <=> 3-Phospho-D-glycerate + alpha-D-Glucose 1,6-bisphosphate (R01660, EC 2.7.1.106). Catalysed by glucose-1,6-bisphosphate synthase: PGM2L1 (100551095).
* Cellobiose => D-Glucose. Cellobiose + H2O <=> 2 D-Glucose (R00306, EC 3.2.1.21). Catalysed by beta-glucosidase: 104914291.
* Cellodextrin => Cellobiose + D-Glucose. Cellodextrin + (n-2) H2O <=> (n-2) D-Glucose + Cellobiose (R02887, EC 3.2.1.21). Catalysed by beta-glucosidase: 104914291.
* Starch => D-Glucose. Starch + H2O <=> D-Glucose + Starch (R01790, EC 3.2.1.3). Catalysed by maltase-glucoamylase: SI (100542024).
* Starch <=> Dextrin + Maltose (R02112, EC 3.2.1.1). Catalysed by alpha-amylase: 100548295, 104909279.
* Maltose => D-Glucose. Maltose + H2O <=> 2 D-Glucose (R00028, EC 3.2.1.20). Catalysed by alpha-glucosidase: 100550169; maltase-glucoamylase: SI; lysosomal alpha-glucosidase: GAA (100548976), 100547897; neutral alpha-glucosidase C: GANC (100544024).
* Dextrin => D-Glucose. Dextrin + H2O <=> D-Glucose + Dextrin (R01791, EC 3.2.1.3). Catalysed by maltase-glucoamylase: SI.
* Maltodextrin => Maltose. Maltodextrin + H2O <=> Maltose (R11262, EC 3.2.1.1). Catalysed by alpha-amylase: 100548295, 104909279.
* UDP-glucose => D-Glucose 1-phosphate. UDP-glucose + H2O <=> UMP + D-Glucose 1-phosphate (R00287, EC 3.6.1.9). Catalysed by ectonucleotide pyrophosphatase/phosphodiesterase family member 1/3: ENPP3 (100544279).
* Sucrose => D-Glucose + D-Fructose. Sucrose + H2O <=> D-Fructose + D-Glucose (R00801, EC 3.2.1.20). Catalysed by alpha-glucosidase: 100550169; maltase-glucoamylase: SI; lysosomal alpha-glucosidase: GAA, 100547897; neutral alpha-glucosidase C: GANC.
* D-Fructose => D-Fructose 6-phosphate. ATP + D-Fructose <=> ADP + D-Fructose 6-phosphate (R00760, EC 2.7.1.1). Catalysed by hexokinase: HK2, LOC100541867, HK3, HK1.
* beta-D-Glucoside => D-Glucose. beta-D-Glucoside + H2O <=> D-Glucose + ROH (R03527, EC 3.2.1.21). Catalysed by beta-glucosidase: 104914291.

Other genes on the map:
* PGM2 (100538783): phosphoglucomutase-2 [K15779; EC 5.4.2.2, 5.4.2.7]

Compounds on the reference map, across all species:
UDP-glucose; D-Glucose; D-Fructose 6-phosphate; Sucrose; D-Glucose 6-phosphate; D-Fructose; D-Glucose 1-phosphate; Cellobiose; Maltose; Isomaltose; Starch; Dextran; GDP-glucose; ADP-glucose; CDP-glucose; beta-D-Glucose 1-phosphate; alpha,alpha'-Trehalose 6-phosphate; Amylose; Dextrin; Cellulose; beta-D-Glucoside; 1,3-beta-D-Glucan; Cyclomaltodextrin; alpha,alpha-Trehalose; alpha-D-Glucose 1,6-bisphosphate; Levanbiose; Cellodextrin; Maltodextrin; Sucrose 6'-phosphate; Maltose 6'-phosphate; (2,1-beta-D-Fructosyl)n; 6-Phospho-beta-D-glucosyl-(1,4)-D-glucose; 3-Ketosucrose; Levan; 1-alpha-D-[(1->4)-alpha-D-Glucosyl](n-1)-alpha-D-glucopyranoside; Sucrose 6-phosphate; alpha-Maltose 1-phosphate

Modules complete in this genome:
* Glycogen degradation, glycogen => glucose-6P (M00855)
* Glycogen biosynthesis, glucose-1P => glycogen/starch (M00854)

Related pathways:
* Glycolysis / Gluconeogenesis; Amino sugar and nucleotide sugar metabolism
